Phytohormone action > abscisic acid > conjugation and degradation
Actinidia chinensis, MapMan bin assignment (PLAZA 5.0)

Identifier: 11.1.3
Parent bin: Phytohormone action > abscisic acid
Child terms with annotated genes: Phytohormone action > abscisic acid > conjugation and degradation > abscisic acid hydroxylase (5)

Phytohormone action > abscisic acid > conjugation and degradation > abscisic acid hydroxylase (5):
Actinidia00439 Actinidia18170 Actinidia22630 Actinidia23276 Actinidia32791
